# Protein biosynthesis > ribosome biogenesis > large ribosomal subunit (LSU) > LSU proteome > component RPP0

Organism: Davidia involucrata
Source: MapMan bin assignment (PLAZA 5.0)

Genes assigned to this bin (2):
- Dinv28628
- Dinv34411

Identifier: 17.1.2.1.45
Parent bin: Protein biosynthesis > ribosome biogenesis > large ribosomal subunit (LSU) > LSU proteome
